Hydrogen sulfide biosynthesis in Gossypium hirsutum

Class: Sulfur metabolism. Proteins placed by automatic annotation (unreviewed entries).

Sub-pathway: sulfite from sulfate
Step 2 of 3: adenylyl-sulfate kinase (EC 2.7.1.25). Genes: LOC107890156 (A0A1U8HVU6), LOC107893260 (A0A1U8I666), LOC107905739 (A0A1U8JCB6), LOC107930942 (A0A1U8LUE5), LOC107932599 (A0A1U8M033), LOC107935258 (A0A1U8M915), LOC107945460 (A0A1U8N782), LOC107962342 (A0A1U8PSR5)
  adenosine 5'-phosphosulfate + ATP = 3'-phosphoadenylyl sulfate + ADP + H(+) [RHEA:24152]
